L-glutamine biosynthesis III in Corynebacterium pseudopelargi
Subsystem of Corynebacterium-Pseudopelargi (paromita98/RECONSTRUCTION-OF-GENOME-SCALE-METABOLIC-MODEL), a genome-scale metabolic model of Corynebacterium pseudopelargi. It holds 18 reactions and 3 genes.

- H2O + Acetyl-CoA + Oxaloacetate → H+ + CoA + Citrate in the cytosol. acetyl-CoA:oxaloacetate C-acetyltransferase (thioester-hydrolysing) (EC 2.3.3.3, 2.3.3.16, 2.3.3.1, 4.1.3.7), no gene assigned.
- Citrate ⇌ Isocitrate in the cytosol. citrate hydroxymutase (EC 4.2.1.3, 4.2.1.4), encoded by NZ_CP033898_1_1172510_1169700.
- NADP + Isocitrate → CO2 + 2-Oxoglutarate + NADPH in the cytosol. Isocitrate:NADP+ oxidoreductase (decarboxylating) (EC 1.1.1.42), encoded by NZ_CP033898_1_1877828_1880023.
- 2 H+ + 2-Oxoglutarate + L-Glutamine + 2 Reducedferredoxin → 2 L-Glutamate + 2 Oxidizedferredoxin in the cytosol. L-Glutamate:ferredoxin oxidoreductase (transaminating) (EC 1.4.7.1), encoded by NZ_CP033898_1_755341_750749.
- NAD + Isocitrate → CO2 + NADH + 2-Oxoglutarate in the cytosol. Isocitrate:NAD+ oxidoreductase (decarboxylating) (EC 1.1.1.286, 1.1.1.41), no gene assigned.
- NADP + Isocitrate ⇌ H+ + NADPH + Oxalosuccinate in the cytosol. Isocitrate:NADP+ oxidoreductase (decarboxylating) (EC 1.1.1.42), encoded by NZ_CP033898_1_1877828_1880023.
- H+ + Oxalosuccinate → CO2 + 2-Oxoglutarate in the cytosol. oxalosuccinate carboxy-lyase (2-oxoglutarate-forming) (EC 1.1.1.42), encoded by NZ_CP033898_1_1877828_1880023.
- NADP + D-threo-Isocitric acid ⇌ H+ + NADPH + Oxalosuccinate in the cytosol. Isocitrate:NADP+ oxidoreductase (EC 1.1.1.42), encoded by NZ_CP033898_1_1877828_1880023.
- NADP + D-erythro-Isocitric acid ⇌ H+ + NADPH + Oxalosuccinate in the cytosol. Isocitrate:NADP+ oxidoreductase (EC 1.1.1.42), encoded by NZ_CP033898_1_1877828_1880023.
- Isocitrate ⇌ H2O + cis-Aconitate in the cytosol. isocitrate hydro-lyase (cis-aconitate-forming) (EC 4.2.1.3, 4.2.1.4), encoded by NZ_CP033898_1_1172510_1169700.
- Citrate ⇌ H2O + cis-Aconitate in the cytosol. citrate hydro-lyase (cis-aconitate-forming) (EC 4.2.1.3, 4.2.1.4), encoded by NZ_CP033898_1_1172510_1169700.
- D-threo-Isocitric acid ⇌ H2O + cis-Aconitate in the cytosol. isocitrate hydro-lyase (cis-aconitate-forming) (EC 4.2.1.3, 4.2.1.4), encoded by NZ_CP033898_1_1172510_1169700.
- D-erythro-Isocitric acid ⇌ H2O + cis-Aconitate in the cytosol. isocitrate hydro-lyase (cis-aconitate-forming) (EC 4.2.1.3, 4.2.1.4), encoded by NZ_CP033898_1_1172510_1169700.
- Citrate ⇌ D-threo-Isocitric acid in the cytosol. citrate hydroxymutase (EC 4.2.1.3, 4.2.1.4), encoded by NZ_CP033898_1_1172510_1169700.
- NADP + D-threo-Isocitric acid → CO2 + 2-Oxoglutarate + NADPH in the cytosol. Isocitrate:NADP+ oxidoreductase (decarboxylating) (EC 1.1.1.42), encoded by NZ_CP033898_1_1877828_1880023.
- NAD + D-threo-Isocitric acid → CO2 + NADH + 2-Oxoglutarate in the cytosol. isocitrate dehydrogenase (NAD+) (EC 1.1.1.286, 1.1.1.41), no gene assigned.
- Citrate ⇌ D-erythro-Isocitric acid in the cytosol. citrate hydroxymutase (EC 4.2.1.3, 4.2.1.4), encoded by NZ_CP033898_1_1172510_1169700.
- NADP + D-erythro-Isocitric acid → CO2 + 2-Oxoglutarate + NADPH in the cytosol. Isocitrate:NADP+ oxidoreductase (decarboxylating) (EC 1.1.1.42), encoded by NZ_CP033898_1_1877828_1880023.